A KEGG organism pathway
Organism: Lucilia sericata (common green bottle fly) (Eukaryotes > Animals > Insects > Diptera)
Derived from the reference map by orthology, which does not show that the pathway is active here.

Reaction sequence 1:
1. Acyl-CoA + Acetyl-CoA => 3-Oxoacyl-CoA. Acyl-CoA + Acetyl-CoA <=> CoA + 3-Oxoacyl-CoA (R00391, EC 2.3.1.16). Catalysed by acetyl-CoA acyltransferase 2: yip2 (119612194); acetyl-CoA acyltransferase: Mtpbeta (119600606).
2. 3-Oxoacyl-CoA <=> (3S)-3-Hydroxyacyl-CoA. (3S)-3-Hydroxyacyl-CoA + NAD+ <=> 3-Oxoacyl-CoA + NADH + H+ (R01778, EC 1.1.1.211). Catalysed by enoyl-CoA hydratase / long-chain 3-hydroxyacyl-CoA dehydrogenase: Mtpalpha (119607014).
3. (3S)-3-Hydroxyacyl-CoA <=> trans-2,3-Dehydroacyl-CoA. (3S)-3-Hydroxyacyl-CoA <=> trans-2,3-Dehydroacyl-CoA + H2O (R02685, EC 4.2.1.17). Catalysed by enoyl-CoA hydratase: 119613122, 119613123; enoyl-CoA hydratase / long-chain 3-hydroxyacyl-CoA dehydrogenase: Mtpalpha.
4. trans-2,3-Dehydroacyl-CoA => Acyl-CoA. Acyl-CoA + NADP+ <=> trans-2,3-Dehydroacyl-CoA + NADPH + H+ (R07162, EC 1.3.1.38). Catalysed by mitochondrial enoyl-[acyl-carrier protein] reductase / trans-2-enoyl-CoA reductase: 119613121, 119613131.
5. From the substrate of step 1: Butanoyl-CoA + Acetyl-CoA => 3-Oxohexanoyl-CoA. Acetyl-CoA + Butanoyl-CoA <=> CoA + 3-Oxohexanoyl-CoA (R01177, EC 2.3.1.16). Catalysed by acetyl-CoA acyltransferase 2: yip2; acetyl-CoA acyltransferase: Mtpbeta.
6. 3-Oxohexanoyl-CoA <=> (S)-Hydroxyhexanoyl-CoA. (S)-Hydroxyhexanoyl-CoA + NAD+ <=> 3-Oxohexanoyl-CoA + NADH + H+ (R04748, EC 1.1.1.211). Catalysed by enoyl-CoA hydratase / long-chain 3-hydroxyacyl-CoA dehydrogenase: Mtpalpha.
7. (S)-Hydroxyhexanoyl-CoA <=> trans-Hex-2-enoyl-CoA. (S)-Hydroxyhexanoyl-CoA <=> trans-Hex-2-enoyl-CoA + H2O (R04749, EC 4.2.1.17). Catalysed by enoyl-CoA hydratase: 119613122, 119613123; enoyl-CoA hydratase / long-chain 3-hydroxyacyl-CoA dehydrogenase: Mtpalpha.
8. trans-Hex-2-enoyl-CoA => Hexanoyl-CoA. trans-Hex-2-enoyl-CoA + NADPH + H+ <=> Hexanoyl-CoA + NADP+ (R06985, EC 1.3.1.38). Catalysed by mitochondrial enoyl-[acyl-carrier protein] reductase / trans-2-enoyl-CoA reductase: 119613121, 119613131.
9. Hexanoyl-CoA + Acetyl-CoA => 3-Oxooctanoyl-CoA. Hexanoyl-CoA + Acetyl-CoA <=> CoA + 3-Oxooctanoyl-CoA (R04747, EC 2.3.1.16). Catalysed by acetyl-CoA acyltransferase 2: yip2; acetyl-CoA acyltransferase: Mtpbeta.
10. 3-Oxooctanoyl-CoA <=> (S)-3-Hydroxyoctanoyl-CoA. (S)-3-Hydroxyoctanoyl-CoA + NAD+ <=> 3-Oxooctanoyl-CoA + NADH + H+ (R04745, EC 1.1.1.211). Catalysed by enoyl-CoA hydratase / long-chain 3-hydroxyacyl-CoA dehydrogenase: Mtpalpha.
11. (S)-3-Hydroxyoctanoyl-CoA <=> trans-Oct-2-enoyl-CoA. (S)-3-Hydroxyoctanoyl-CoA <=> trans-Oct-2-enoyl-CoA + H2O (R04746, EC 4.2.1.17). Catalysed by enoyl-CoA hydratase: 119613122, 119613123; enoyl-CoA hydratase / long-chain 3-hydroxyacyl-CoA dehydrogenase: Mtpalpha.
12. trans-Oct-2-enoyl-CoA => Octanoyl-CoA. Octanoyl-CoA + NADP+ <=> trans-Oct-2-enoyl-CoA + NADPH + H+ (R03776, EC 1.3.1.38). Catalysed by mitochondrial enoyl-[acyl-carrier protein] reductase / trans-2-enoyl-CoA reductase: 119613121, 119613131.
13. Octanoyl-CoA + Acetyl-CoA => 3-Oxodecanoyl-CoA. Octanoyl-CoA + Acetyl-CoA <=> CoA + 3-Oxodecanoyl-CoA (R03778, EC 2.3.1.16). Catalysed by acetyl-CoA acyltransferase 2: yip2; acetyl-CoA acyltransferase: Mtpbeta.
14. 3-Oxodecanoyl-CoA <=> (S)-Hydroxydecanoyl-CoA. (S)-Hydroxydecanoyl-CoA + NAD+ <=> 3-Oxodecanoyl-CoA + NADH + H+ (R04743, EC 1.1.1.211). Catalysed by enoyl-CoA hydratase / long-chain 3-hydroxyacyl-CoA dehydrogenase: Mtpalpha.
15. (S)-Hydroxydecanoyl-CoA <=> trans-Dec-2-enoyl-CoA. (S)-Hydroxydecanoyl-CoA <=> trans-Dec-2-enoyl-CoA + H2O (R04744, EC 4.2.1.17). Catalysed by enoyl-CoA hydratase: 119613122, 119613123; enoyl-CoA hydratase / long-chain 3-hydroxyacyl-CoA dehydrogenase: Mtpalpha.
16. trans-Dec-2-enoyl-CoA => Decanoyl-CoA. Decanoyl-CoA + NADP+ <=> trans-Dec-2-enoyl-CoA + NADPH + H+ (R04753, EC 1.3.1.38). Catalysed by mitochondrial enoyl-[acyl-carrier protein] reductase / trans-2-enoyl-CoA reductase: 119613121, 119613131.
17. Decanoyl-CoA + Acetyl-CoA => 3-Oxododecanoyl-CoA. Decanoyl-CoA + Acetyl-CoA <=> CoA + 3-Oxododecanoyl-CoA (R04742, EC 2.3.1.16). Catalysed by acetyl-CoA acyltransferase 2: yip2; acetyl-CoA acyltransferase: Mtpbeta.
18. 3-Oxododecanoyl-CoA <=> (S)-3-Hydroxydodecanoyl-CoA. (S)-3-Hydroxydodecanoyl-CoA + NAD+ <=> 3-Oxododecanoyl-CoA + NADH + H+ (R04741, EC 1.1.1.211). Catalysed by enoyl-CoA hydratase / long-chain 3-hydroxyacyl-CoA dehydrogenase: Mtpalpha.
19. (S)-3-Hydroxydodecanoyl-CoA <=> 2-trans-Dodecenoyl-CoA. (S)-3-Hydroxydodecanoyl-CoA <=> 2-trans-Dodecenoyl-CoA + H2O (R04170, EC 4.2.1.17). Catalysed by enoyl-CoA hydratase: 119613122, 119613123; enoyl-CoA hydratase / long-chain 3-hydroxyacyl-CoA dehydrogenase: Mtpalpha.
20. 2-trans-Dodecenoyl-CoA => Lauroyl-CoA. Lauroyl-CoA + NADP+ <=> 2-trans-Dodecenoyl-CoA + NADPH + H+ (R03856, EC 1.3.1.38). Catalysed by mitochondrial enoyl-[acyl-carrier protein] reductase / trans-2-enoyl-CoA reductase: 119613121, 119613131.
21. Lauroyl-CoA + Acetyl-CoA => 3-Oxotetradecanoyl-CoA. Lauroyl-CoA + Acetyl-CoA <=> CoA + 3-Oxotetradecanoyl-CoA (R03858, EC 2.3.1.16). Catalysed by acetyl-CoA acyltransferase 2: yip2; acetyl-CoA acyltransferase: Mtpbeta.
22. 3-Oxotetradecanoyl-CoA <=> (S)-3-Hydroxytetradecanoyl-CoA. (S)-3-Hydroxytetradecanoyl-CoA + NAD+ <=> 3-Oxotetradecanoyl-CoA + NADH (R04739, EC 1.1.1.211). Catalysed by enoyl-CoA hydratase / long-chain 3-hydroxyacyl-CoA dehydrogenase: Mtpalpha.
23. (S)-3-Hydroxytetradecanoyl-CoA <=> trans-Tetradec-2-enoyl-CoA. (S)-3-Hydroxytetradecanoyl-CoA <=> trans-Tetradec-2-enoyl-CoA + H2O (R04740, EC 4.2.1.17). Catalysed by enoyl-CoA hydratase: 119613122, 119613123; enoyl-CoA hydratase / long-chain 3-hydroxyacyl-CoA dehydrogenase: Mtpalpha.
24. trans-Tetradec-2-enoyl-CoA => Tetradecanoyl-CoA. Tetradecanoyl-CoA + NADP+ <=> trans-Tetradec-2-enoyl-CoA + NADPH + H+ (R03989, EC 1.3.1.38). Catalysed by mitochondrial enoyl-[acyl-carrier protein] reductase / trans-2-enoyl-CoA reductase: 119613121, 119613131.
25. Tetradecanoyl-CoA + Acetyl-CoA => 3-Oxopalmitoyl-CoA. Tetradecanoyl-CoA + Acetyl-CoA <=> CoA + 3-Oxopalmitoyl-CoA (R03991, EC 2.3.1.16). Catalysed by acetyl-CoA acyltransferase 2: yip2; acetyl-CoA acyltransferase: Mtpbeta.
26. 3-Oxopalmitoyl-CoA <=> (S)-3-Hydroxyhexadecanoyl-CoA. (S)-3-Hydroxyhexadecanoyl-CoA + NAD+ <=> 3-Oxopalmitoyl-CoA + NADH + H+ (R04737, EC 1.1.1.211). Catalysed by enoyl-CoA hydratase / long-chain 3-hydroxyacyl-CoA dehydrogenase: Mtpalpha.
27. (S)-3-Hydroxyhexadecanoyl-CoA <=> trans-Hexadec-2-enoyl-CoA. (S)-3-Hydroxyhexadecanoyl-CoA <=> trans-Hexadec-2-enoyl-CoA + H2O (R04738, EC 4.2.1.17). Catalysed by enoyl-CoA hydratase: 119613122, 119613123; enoyl-CoA hydratase / long-chain 3-hydroxyacyl-CoA dehydrogenase: Mtpalpha.
28. trans-Hexadec-2-enoyl-CoA => Palmitoyl-CoA. Palmitoyl-CoA + NADP+ <=> trans-Hexadec-2-enoyl-CoA + NADPH + H+ (R01278, EC 1.3.1.38). Catalysed by mitochondrial enoyl-[acyl-carrier protein] reductase / trans-2-enoyl-CoA reductase: 119613121, 119613131.

Further reactions:
* Palmitoyl-CoA => Hexadecanoic acid. Palmitoyl-CoA + H2O <=> CoA + Hexadecanoic acid (R01274, EC 3.1.2.22). Catalysed by palmitoyl-protein thioesterase: Ppt1 (119599958), Ppt2 (119605201).
* Malonyl-CoA + Very-long-chain acyl-CoA => Very-long-chain 3-oxoacyl-CoA. Very-long-chain acyl-CoA + Malonyl-CoA <=> Very-long-chain 3-oxoacyl-CoA + CO2 + CoA (R10825, EC 2.3.1.199). Catalysed by elongation of very long chain fatty acids protein 6: Baldspot (119608969); elongation of very long chain fatty acids protein 7: 119600275, 119600277, Elovl7 (119601181).
* Very-long-chain 3-oxoacyl-CoA => Very-long-chain (3R)-3-hydroxyacyl-CoA. Very-long-chain (3R)-3-hydroxyacyl-CoA + NADP+ <=> Very-long-chain 3-oxoacyl-CoA + NADPH + H+ (R10826, EC 1.1.1.330). Catalysed by 17beta-estradiol 17-dehydrogenase / very-long-chain 3-oxoacyl-CoA reductase: spidey (119607342).
* Very-long-chain (3R)-3-hydroxyacyl-CoA => Very-long-chain trans-2,3-dehydroacyl-CoA. Very-long-chain (3R)-3-hydroxyacyl-CoA <=> Very-long-chain trans-2,3-dehydroacyl-CoA + H2O (R10827, EC 4.2.1.134). Catalysed by very-long-chain (3R)-3-hydroxyacyl-CoA dehydratase: Hacd1 (119603986), Hacd2 (119608822).
* Very-long-chain trans-2,3-dehydroacyl-CoA => Long-chain acyl-CoA. Very-long-chain acyl-CoA + NADP+ <=> Very-long-chain trans-2,3-dehydroacyl-CoA + NADPH + H+ (R10828, EC 1.3.1.93). Catalysed by very-long-chain enoyl-CoA reductase: Sc2 (119614956).

Name of this pathway: Fatty acid elongation - Lucilia sericata (common green bottle fly)
KEGG pathway lsq00062
Class: Metabolism > Lipid metabolism

Modules complete in this genome:
* Fatty acid elongation in endoplasmic reticulum (M00415)
* Fatty acid elongation in mitochondria (M00085)
